Coenzyme metabolism > S-adenosyl methionine (SAM) cycle > S-adenosyl methionine synthetase
Quercus lobata, MapMan bin assignment (PLAZA 5.0)

Identifier: 7.3.1
Parent bin: Coenzyme metabolism > S-adenosyl methionine (SAM) cycle

Genes assigned to this bin (5):
- QL06p013885
- SAM-2 (S-adenosylmethionine synthetase 2)
- MAT3 (methionine adenosyltransferase 3)
- QL93p1872_0060
- LOC115980034 (S-adenosylmethionine synthase 1)
